Amino sugar and nucleotide sugar metabolism - Chitinibacter bivalviorum
KEGG pathway chiz00520
Organism: Chitinibacter bivalviorum (Prokaryotes > Bacteria > Betaproteobacteria > Chitinibacter)
Genes are placed on KEGG's reference pathway by orthology. The organism may not use every step.
Class: Metabolism > Glycan biosynthesis and metabolism

UDP-MurNAc biosynthesis, Fru-6P => UDP-MurNAc (module M00995, complete in this genome):
Step 1: D-Fructose 6-phosphate => D-Glucosamine 6-phosphate. L-Glutamine + D-Fructose 6-phosphate <=> L-Glutamate + D-Glucosamine 6-phosphate (R00768, EC 2.6.1.16). Catalysed by glutamine---fructose-6-phosphate transaminase (isomerizing): HQ393_02495, glmS (HQ393_08210), glmS (HQ393_17380).
Step 2: D-Glucosamine 6-phosphate <=> alpha-D-Glucosamine 1-phosphate. alpha-D-Glucosamine 1-phosphate <=> D-Glucosamine 6-phosphate (R02060, EC 5.4.2.10). Catalysed by phosphoglucosamine mutase: glmM (HQ393_08950).
Step 3: alpha-D-Glucosamine 1-phosphate => N-Acetyl-alpha-D-glucosamine 1-phosphate. Acetyl-CoA + alpha-D-Glucosamine 1-phosphate <=> CoA + N-Acetyl-alpha-D-glucosamine 1-phosphate (R05332, EC 2.3.1.157). Catalysed by bifunctional UDP-N-acetylglucosamine pyrophosphorylase / glucosamine-1-phosphate N-acetyltransferase: glmU (HQ393_13760).
Step 4: N-Acetyl-alpha-D-glucosamine 1-phosphate => UDP-N-acetyl-alpha-D-glucosamine. UTP + N-Acetyl-alpha-D-glucosamine 1-phosphate <=> Diphosphate + UDP-N-acetyl-alpha-D-glucosamine (R00416, EC 2.7.7.23). Catalysed by bifunctional UDP-N-acetylglucosamine pyrophosphorylase / glucosamine-1-phosphate N-acetyltransferase: glmU.
Step 5: UDP-N-acetyl-alpha-D-glucosamine => UDP-N-acetyl-3-(1-carboxyvinyl)-D-glucosamine. Phosphoenolpyruvate + UDP-N-acetyl-alpha-D-glucosamine <=> UDP-N-acetyl-3-(1-carboxyvinyl)-D-glucosamine + Orthophosphate (R00660, EC 2.5.1.7). Catalysed by UDP-N-acetylglucosamine 1-carboxyvinyltransferase: murA (HQ393_11555).
Step 6: UDP-N-acetyl-3-(1-carboxyvinyl)-D-glucosamine => UDP-N-acetylmuramate. UDP-N-acetylmuramate + NAD+ <=> UDP-N-acetyl-3-(1-carboxyvinyl)-D-glucosamine + NADH + H+ (R03191, EC 1.3.1.98). Catalysed by UDP-N-acetylmuramate dehydrogenase: murB (HQ393_08175). Alternatively: UDP-N-acetylmuramate + NADP+ <=> UDP-N-acetyl-3-(1-carboxyvinyl)-D-glucosamine + NADPH + H+ (R03192, EC 1.3.1.98). Catalysed by UDP-N-acetylmuramate dehydrogenase: murB.

UDP-MurNAc biosynthesis, anhMurNAc => UDP-MurNAc (module M00996, complete in this genome):
Step 1: 1,6-Anhydro-N-acetyl-beta-muramate => N-Acetylmuramic acid 6-phosphate. ATP + 1,6-Anhydro-N-acetyl-beta-muramate + H2O <=> ADP + N-Acetylmuramic acid 6-phosphate (R12755, EC 2.7.1.170). Catalysed by anhydro-N-acetylmuramic acid kinase: HQ393_05140.
Step 2: N-Acetylmuramic acid 6-phosphate => N-Acetylmuramate. N-Acetylmuramic acid 6-phosphate + H2O <=> N-Acetylmuramate + Orthophosphate (R11785, EC 3.1.3.105). Catalysed by N-acetyl-D-muramate 6-phosphate phosphatase: HQ393_06830.
Step 3: N-Acetylmuramate => N-Acetylmuramic acid alpha-1-phosphate. N-Acetylmuramate + ATP <=> N-Acetylmuramic acid alpha-1-phosphate + ADP (R11024, EC 2.7.1.221). Catalysed by N-acetylmuramate 1-kinase: HQ393_10220.
Step 4: N-Acetylmuramic acid alpha-1-phosphate => UDP-N-acetylmuramate. N-Acetylmuramic acid alpha-1-phosphate + UTP <=> UDP-N-acetylmuramate + Diphosphate (R11025, EC 2.7.7.99). Catalysed by N-acetyl-alpha-D-muramate 1-phosphate uridylyltransferase: HQ393_10215.

UDP-Glc biosynthesis, Glc => UDP-Glc (module M00549, complete in this genome):
Step 1: alpha-D-Glucose => alpha-D-Glucose 6-phosphate. Polyphosphate + alpha-D-Glucose <=> Polyphosphate + alpha-D-Glucose 6-phosphate (R02189, EC 2.7.1.63). Catalysed by polyphosphate glucokinase: HQ393_14335.
Step 2: alpha-D-Glucose 6-phosphate <=> D-Glucose 1-phosphate. D-Glucose 1-phosphate <=> alpha-D-Glucose 6-phosphate (R00959, EC 5.4.2.2). Catalysed by phosphoglucomutase: HQ393_08600; phosphomannomutase / phosphoglucomutase: HQ393_13725.
Step 3: D-Glucose 1-phosphate <=> UDP-glucose. UTP + D-Glucose 1-phosphate <=> Diphosphate + UDP-glucose (R00289, EC 2.7.7.9). Catalysed by UTP--glucose-1-phosphate uridylyltransferase: galU (HQ393_03070).

GDP-Man biosynthesis, Fru-6P => GDP-Man (module M01000, complete in this genome):
Step 1: D-Fructose 6-phosphate <=> D-Mannose 6-phosphate. D-Mannose 6-phosphate <=> D-Fructose 6-phosphate (R00772, EC 5.3.1.8). Catalysed by mannose-1-phosphate guanylyltransferase / mannose-6-phosphate isomerase: HQ393_08060.
Step 2: D-Mannose 6-phosphate <=> D-Mannose 1-phosphate (R01818, EC 5.4.2.8). Catalysed by phosphomannomutase: HQ393_08055; phosphomannomutase / phosphoglucomutase: HQ393_13725.
Step 3: D-Mannose 1-phosphate <=> GDP-mannose. GTP + D-Mannose 1-phosphate <=> Diphosphate + GDP-mannose (R00885, EC 2.7.7.13). Catalysed by mannose-1-phosphate guanylyltransferase: HQ393_05735; mannose-1-phosphate guanylyltransferase / mannose-6-phosphate isomerase: HQ393_08060.

Further reactions:
  UDP-glucose => UDP-glucuronate. UDP-glucose + H2O + 2 NAD+ <=> UDP-glucuronate + 2 NADH + 2 H+ (R00286, EC 1.1.1.22). Catalysed by UDPglucose 6-dehydrogenase: HQ393_08045.
  UDP-glucose <=> UDP-alpha-D-galactose (R00291, EC 5.1.3.2). Catalysed by UDP-glucose 4-epimerase: galE (HQ393_16145).
  D-Glucosamine 6-phosphate => D-Fructose 6-phosphate. D-Glucosamine 6-phosphate + H2O <=> D-Fructose 6-phosphate + Ammonia (R00765, EC 3.5.99.6). Catalysed by glucosamine-6-phosphate deaminase: nagB (HQ393_03705).
  UDP-N-acetyl-alpha-D-glucosamine <=> UDP-N-acetyl-D-mannosamine (R00420, EC 5.1.3.14). Catalysed by UDP-N-acetylglucosamine 2-epimerase (non-hydrolysing): wecB (HQ393_01435).
  Chitin => N-Acetyl-D-glucosamine. Chitin + H2O <=> N-Acetyl-D-glucosamine + Chitin (R01206, EC 3.2.1.14). Catalysed by chitinase: HQ393_00665, HQ393_00745, HQ393_00750, HQ393_01865, HQ393_07050, HQ393_07985, HQ393_08425, HQ393_09610, HQ393_10580, HQ393_15395, HQ393_15965, HQ393_15970, HQ393_16305, HQ393_16485.
  N-Acetyl-D-glucosamine => N-Acetyl-D-glucosamine 6-phosphate. Protein N(pi)-phospho-L-histidine + N-Acetyl-D-glucosamine <=> Protein histidine + N-Acetyl-D-glucosamine 6-phosphate (R05199, EC 2.7.1.193). Catalysed by sugar PTS system EIIA component: HQ393_04190; N-acetylglucosamine PTS system EIICBA or EIICB component: HQ393_04185.
  N-Acetyl-D-glucosamine => N-Acetyl-alpha-D-glucosamine 1-phosphate. N-Acetyl-D-glucosamine + ATP <=> N-Acetyl-alpha-D-glucosamine 1-phosphate + ADP (R08968, EC 2.7.1.162, 2.7.1.-). Catalysed by N-acetylmuramate 1-kinase: HQ393_10220.
  D-Glucosamine => D-Glucosamine 6-phosphate. ATP + D-Glucosamine <=> ADP + D-Glucosamine 6-phosphate (R01961, EC 2.7.1.8). Catalysed by glucosamine kinase: HQ393_08560.
  Chitin => Chitobiose. Chitin + H2O <=> Chitobiose + Chitin (R02334, EC 3.2.1.14). Catalysed by chitinase: HQ393_00665, HQ393_00745, HQ393_00750, HQ393_01865, HQ393_07050, HQ393_07985, HQ393_08425, HQ393_09610, HQ393_10580, HQ393_15395, HQ393_15965, HQ393_15970, HQ393_16305, HQ393_16485.
  Chitobiose => N-Acetyl-D-glucosamine. Chitobiose + H2O <=> 2 N-Acetyl-D-glucosamine (R00022, EC 3.2.1.52). Catalysed by beta-N-acetylhexosaminidase: nagZ (HQ393_09700); hexosaminidase: HQ393_00955.
  N-Acetylmuramate => N-Acetylmuramic acid 6-phosphate. N-Acetylmuramate + Protein N(pi)-phospho-L-histidine <=> N-Acetylmuramic acid 6-phosphate + Protein histidine (R08559, EC 2.7.1.192). Catalysed by sugar PTS system EIIA component: HQ393_04190.
  alpha-D-Glucose 6-phosphate <=> beta-D-Fructose 6-phosphate (R02740, EC 5.3.1.9). Catalysed by glucose-6-phosphate isomerase: pgi (HQ393_00325).
  alpha-D-Glucose 6-phosphate <=> D-Fructose 6-phosphate (R13199, EC 5.3.1.9). Catalysed by glucose-6-phosphate isomerase: pgi.
  D-Glucose 1-phosphate <=> ADP-glucose. ATP + D-Glucose 1-phosphate <=> Diphosphate + ADP-glucose (R00948, EC 2.7.7.27). Catalysed by glucose-1-phosphate adenylyltransferase: glgC (HQ393_08595).
  D-Glucose 1-phosphate <=> CDP-glucose. CTP + D-Glucose 1-phosphate <=> Diphosphate + CDP-glucose (R00956, EC 2.7.7.33). Catalysed by glucose-1-phosphate cytidylyltransferase: rfbF (HQ393_03465).
  D-Glucose 1-phosphate => dTDP-glucose. dTTP + D-Glucose 1-phosphate <=> Diphosphate + dTDP-glucose (R02328, EC 2.7.7.24). Catalysed by glucose-1-phosphate thymidylyltransferase: rfbA (HQ393_08070).
  Arabinan => L-Arabinose. Arabinan + H2O <=> Arabinan + L-Arabinose (R01762, EC 3.2.1.55). Catalysed by alpha-L-arabinofuranosidase: HQ393_08105.
  D-Mannose => D-Mannose 6-phosphate. Protein N(pi)-phospho-L-histidine + D-Mannose <=> Protein histidine + D-Mannose 6-phosphate (R02630, EC 2.7.1.191). Catalysed by mannose PTS system EIIA component: HQ393_13195.
  D-Fructose => D-Fructose 6-phosphate. ATP + D-Fructose <=> ADP + D-Fructose 6-phosphate (R00760, EC 2.7.1.4). Catalysed by fructokinase: HQ393_16665.
  D-Glucose => alpha-D-Glucose 6-phosphate. Protein N(pi)-phospho-L-histidine + D-Glucose <=> Protein histidine + alpha-D-Glucose 6-phosphate (R02738, EC 2.7.1.199). Catalysed by sugar PTS system EIIA component: HQ393_04190; glucose PTS system EIICB or EIICBA component: ptsG (HQ393_13715).

Modules complete in this genome:
  UDP-Glc biosynthesis, Glc => UDP-Glc (M00549)
  UDP-GlcNAc biosynthesis, prokaryotes, Fru-6P => UDP-GlcNAc (M00909)
  UDP-MurNAc biosynthesis, Fru-6P => UDP-MurNAc (M00995)
  UDP-MurNAc biosynthesis, anhMurNAc => UDP-MurNAc (M00996)
  GDP-Man biosynthesis, Fru-6P => GDP-Man (M01000)
